EMBL GEMs Fontibacillus panacisegetis DSM 28129: Alternate Carbon Metabolism
Organism: Fontibacillus panacisegetis DSM 28129
82 reactions and 79 genes.
The model file names no subsystems; reactions are grouped by the subsystem or pathway that their identifiers have in BiGG, VMH, KEGG or MetaCyc, so a group may be only a fragment of its pathway.

1. 2-dehydro-D-gluconate reductase (NADH) (2DGLCNRx)
   H+ + NADH + 2-Dehydro-D-gluconate -> D-Gluconate + NAD+  (cytosol)
   Genes: WP_091232935.1

2. 5-dehydro-D-gluconate reductase (5DGLCNR), EC 1.1.1.69
   5-Dehydro-D-gluconate + H+ + NADPH <-> D-Gluconate + NADP+  (cytosol)
   Genes: WP_091227276.1

3. Gluconokinase (GNK), EC 2.7.1.12
   ATP + D-Gluconate -> 6-Phospho-D-gluconate + ADP + H+  (cytosol)
   Genes: WP_091230038.1

4. 2-dehydro-D-gluconate reductase (NADPH) (2DGLCNRy), EC 1.1.1.215
   H+ + NADPH + 2-Dehydro-D-gluconate -> D-Gluconate + NADP+  (cytosol)
   Genes: WP_091232935.1

5. Arbutin 6-phosphate glucohydrolase (AB6PGH), EC 3.2.1.86
   Arbutin 6-phosphate + H2O -> D-Glucose 6-phosphate + Hydroquinone  (cytosol)
   Genes: WP_091226341.1 or WP_091230644.1

6. Fructoselysine phosphate deglycase (FRULYSDG)
   Fructoselysine Phosphate + H2O <-> D-Glucose 6-phosphate + L-Lysine  (cytosol)
   Genes: WP_091227275.1

7. Phosphoglucomutase (PGMT), EC 5.4.2.5
   D-Glucose 1-phosphate <-> D-Glucose 6-phosphate  (cytosol)
   Genes: WP_091227595.1

8. Alpha,alpha-trehalose-phosphate synthase (UDP-forming) (TRE6PS), EC 2.4.1.15
   D-Glucose 6-phosphate + UDPglucose -> H+ + Alpha,alpha'-Trehalose 6-phosphate + UDP  (cytosol)

9. Trehalose-6-phosphate hydrolase (TRE6PH), EC 3.2.1.93
   H2O + Alpha,alpha'-Trehalose 6-phosphate -> D-Glucose 6-phosphate + D-Glucose  (cytosol)
   Genes: WP_091225940.1 or WP_091228401.1 or WP_091235601.1

10. Xylose isomerase (XYLI2), EC 5.3.1.5
   D-Glucose <-> D-Fructose  (cytosol)
   Genes: WP_091235499.1

11. Hexokinase (D-fructose:ATP) (HEX7), EC 2.7.1.4
   ATP + D-Fructose -> ADP + D-Fructose 6-phosphate + H+  (cytosol)
   Genes: WP_091235272.1

12. D-fructose 6-phosphate phosphatase (F6PP)
   D-Fructose 6-phosphate + H2O -> D-Fructose + Phosphate  (cytosol)
   Genes: WP_091228083.1 or WP_091235700.1

13. Mannose-6-phosphate isomerase (MAN6PI), EC 5.3.1.8
   D-Mannose 6-phosphate <-> D-Fructose 6-phosphate  (cytosol)
   Genes: WP_091227669.1 or WP_091228766.1

14. N-acetylmuramate 6-phosphate hydrolase (ACM6PH), EC 4.2.1.126
   N-acetylmuramate 6-phosphate + H2O -> N-Acetyl-D-glucosamine 6-phosphate + D-Lactate  (cytosol)
   Genes: WP_091231579.1

15. N-acetylglucosamine-6-phosphate deacetylase (AGDC), EC 3.5.1.25
   N-Acetyl-D-glucosamine 6-phosphate + H2O -> Acetate + D-Glucosamine 6-phosphate  (cytosol)
   Genes: WP_091228729.1

16. Glucosamine-6-phosphate deaminase (G6PDA), EC 3.5.99.6
   D-Glucosamine 6-phosphate + H2O -> D-Fructose 6-phosphate + Ammonium  (cytosol)
   Genes: WP_091228726.1

17. N-acetylmannosamine 6-phosphate epimerase (AMANAPEr), EC 5.1.3.9
   N-Acetyl-D-mannosamine 6-phosphate <-> N-Acetyl-D-glucosamine 6-phosphate  (cytosol)
   Genes: WP_091228696.1

18. Alcohol dehydrogenase (glycerol) (ALCD19), EC 1.1.1.72
   D-Glyceraldehyde + H+ + NADH <-> Glycerol + NAD+  (cytosol)
   Genes: WP_091228352.1

19. Glycerol dehydrogenase (GLYCDx), EC 1.1.1.6
   Glycerol + NAD+ -> Dihydroxyacetone + H+ + NADH  (cytosol)
   Genes: WP_091232316.1

20. Glycerol kinase (GLYK), EC 2.7.1.30
   ATP + Glycerol -> ADP + Glycerol 3-phosphate + H+  (cytosol)
   Genes: WP_091228711.1

21. Glycerol-3-phosphatase (G3PT), EC 3.1.3.21
   Glycerol 3-phosphate + H2O -> Glycerol + Phosphate  (cytosol)
   Genes: WP_091228083.1 or WP_091235700.1

22. Alcohol dehydrogenase (butanol) (ALCD4), EC 1.1.1, 1.1.1.-
   NAD+ + Butanol <-> Butanal + H+ + NADH  (cytosol)
   Genes: WP_091228352.1

23. Allantoate amidohydrolase (ALLTAMH), EC 3.5.3.9
   Allantoate + 2 H+ + 2 H2O -> CO2 + 2 Ammonium + (-)-Ureidoglycolate  (cytosol)
   Genes: WP_091231199.1

24. N-acetyl-D-mannosamine kinase (AMANK), EC 2.7.1.60
   N-Acetyl-D-mannosamine + ATP -> N-Acetyl-D-mannosamine 6-phosphate + ADP + H+  (cytosol)
   Genes: WP_091235949.1

25. L-fucose isomerase (ARABDI), EC 5.3.1.3
   D Arabinose <-> D-Ribulose  (cytosol)
   Genes: WP_091227127.1

26. L-arabinose isomerase (ARAI), EC 5.3.1.4
   L-Arabinose <-> L-Ribulose  (cytosol)
   Genes: WP_091226813.1

27. L-ribulokinase (L-ribulose) (RBK_L1), EC 2.7.1.16
   ATP + L-Ribulose -> ADP + H+ + L-Ribulose 5-phosphate  (cytosol)
   Genes: WP_091226808.1 or WP_091233449.1

28. L-ribulose-phosphate 4-epimerase (RBP4E), EC 5.1.3.4
   L-Ribulose 5-phosphate <-> D-Xylulose 5-phosphate  (cytosol)
   Genes: WP_091226809.1

29. 6-phospho-beta-glucosidase (BGLA1)
   H2O + 6pgg c -> D-Glucose 6-phosphate + D-Glucose  (cytosol)
   Genes: WP_091230644.1

30. 3,5-cyclic-nucleotide phosphodiesterase (CDGUNPD)
   H2O + Cyclic diguanosine monophosphate -> H+ + 5-Phosphoguanylyl(3->5)guanosine  (cytosol)
   Genes: WP_091229165.1 or WP_091229915.1 or WP_091230577.1 or WP_091230593.1 or WP_091231336.1 or WP_091232294.1 or WP_091234861.1 or WP_091235181.1 or WP_091236653.1

31. Diacetylchitobiose-6-phosphate hydrolase (DC6PH)
   Diacetylchitobiose-6-phosphate + H2O -> N-Acetyl-D-glucosamine + N-Acetyl-D-glucosamine 6-phosphate  (cytosol)

32. 2-dehydro-3-deoxygluconokinase (DDGLK), EC 2.7.1.45
   2-Dehydro-3-deoxy-D-gluconate + ATP -> 2-Dehydro-3-deoxy-D-gluconate 6-phosphate + ADP + H+  (cytosol)
   Genes: WP_091227502.1

33. Deoxyribokinase (DRBK), EC 2.7.1.15
   ATP + Deoxyribose -> 2-Deoxy-D-ribose 5-phosphate + ADP + H+  (cytosol)
   Genes: WP_091236301.1

34. Deoxyribose-phosphate aldolase (DRPA), EC 4.1.2.4
   2-Deoxy-D-ribose 5-phosphate -> Acetaldehyde + Glyceraldehyde 3-phosphate  (cytosol)
   Genes: WP_091227377.1

35. 2-dehydro-3-deoxy-6-phosphogalactonate aldolase (DDPGALA), EC 4.1.2.55
   2-Dehydro-3-deoxy-D-galactonate 6-phosphate <-> Glyceraldehyde 3-phosphate + Pyruvate  (cytosol)

36. Tagatose-bisphosphate aldolase (TGBPA), EC 4.1.2.40
   D-Tagatose 1,6-biphosphate <-> Dihydroxyacetone phosphate + Glyceraldehyde 3-phosphate  (cytosol)

37. Alkaline phosphatase (ALKP), EC 3.1.3.2
   Dihydroxyacetone phosphate + H2O -> Dihydroxyacetone + Phosphate  (cytosol)
   Genes: WP_091231693.1

38. Phosphopentomutase 2 (deoxyribose) (PPM2), EC 5.4.2.7
   2-Deoxy-D-ribose 1-phosphate <-> 2-Deoxy-D-ribose 5-phosphate  (cytosol)
   Genes: WP_091235011.1

39. Beta-fructofuranosidase (FFSD), EC 3.2.1.26
   H2O + Sucrose 6-phosphate -> D-Fructose + D-Glucose 6-phosphate  (cytosol)
   Genes: WP_091232837.1

40. Fructose-1-phosphate kinase (FRUK), EC 2.7.1.56
   ATP + D-Fructose 1-phosphate -> ADP + D-Fructose 1,6-bisphosphate + H+  (cytosol)
   Genes: WP_091232102.1

41. Fructoselysine Kinase (FRULYSK)
   ATP + Fructoselysine -> ADP + Fructoselysine Phosphate + H+  (cytosol)
   Genes: WP_091227273.1

42. Galactonate dehydratase (GALCTND), EC 4.2.1.6
   D-Galactonate -> 2-Dehydro-3-deoxy-D-galactonate + H2O  (cytosol)
   Genes: WP_091227499.1

43. 2-dehydro-3-deoxygalactonokinase (DDGALK), EC 2.7.1.58
   2-Dehydro-3-deoxy-D-galactonate + ATP -> 2-Dehydro-3-deoxy-D-galactonate 6-phosphate + ADP + H+  (cytosol)

44. A-galactosidase (melibiose) (GALS3), EC 3.2.1.22
   H2O + Melibiose -> D-Galactose + D-Glucose  (cytosol)
   Genes: WP_091230738.1 or WP_091231871.1 or WP_091233086.1

45. Galactokinase (GALKr), EC 2.7.1.6
   ATP + D-Galactose <-> ADP + Alpha-D-Galactose 1-phosphate + H+  (cytosol)
   Genes: WP_091233170.1

46. Hydroxypyruvate reductase (NADH) (HPYRRx), EC 1.1.1.81
   H+ + Hydroxypyruvate + NADH -> (R)-Glycerate + NAD+  (cytosol)
   Genes: WP_091232935.1 or WP_091235073.1

47. Tartronate semialdehyde reductase (TRSARr), EC 1.1.1.60
   2-Hydroxy-3-oxopropanoate + H+ + NADH <-> (R)-Glycerate + NAD+  (cytosol)
   Genes: WP_091232762.1

48. Hydroxypyruvate reductase (NADPH) (HPYRRy), EC 1.1.1.81
   H+ + Hydroxypyruvate + NADPH -> (R)-Glycerate + NADP+  (cytosol)
   Genes: WP_091232935.1

49. Acetyl-CoA:hexanoate-CoA transferase (HXCT), EC 2.8.3.8
   Acetyl-CoA + Hexanoate (n-C6:0) -> Acetate + Hexanoyl-CoA (n-C6:0CoA)  (cytosol)

50. Ketoinositol reductase (INOSR)
   Myo-Inositol + NADP+ <-> H+ + NADPH + 2-Inosose  (cytosol)
   Genes: WP_091227519.1 or WP_091228318.1

51. B-galactosidase (LACZ), EC 3.2.1.23
   H2O + Lactose -> D-Galactose + D-Glucose  (cytosol)
   Genes: WP_091227497.1 or WP_091228000.1 or WP_091233632.1 or WP_091234233.1 or WP_091236346.1

52. B-galactosidase (LACZpp), EC 3.2.1.23
   H2O + Lactose -> D-Galactose + D-Glucose  (periplasm)
   Genes: WP_091236346.1

53. 2-methylcitrate dehydratase (MCITD), EC 4.2.1.79
   2-Methylcitrate -> Cis-2-Methylaconitate + H2O  (cytosol)

54. 2-methylisocitrate dehydratase (MICITDr), EC 4.2.1.99
   Cis-2-Methylaconitate + H2O <-> Methylisocitrate  (cytosol)
   Genes: WP_091233361.1

55. Maltodextrin glucosidase (maltoheptaose) (MLTG5), EC 3.2.1.20
   H2O + Maltoheptaose -> D-Glucose + Maltohexaose  (cytosol)
   Genes: WP_091230738.1 or WP_091233086.1 or WP_091235601.1

56. Maltodextrin glucosidase (maltohexaose) (MLTG4), EC 3.2.1.20
   H2O + Maltohexaose -> D-Glucose + Maltopentaose  (cytosol)
   Genes: WP_091230738.1 or WP_091233086.1 or WP_091235601.1

57. Maltodextrin glucosidase (maltopentaose) (MLTG3), EC 3.2.1.74
   H2O + Maltopentaose -> D-Glucose + Maltotetraose  (cytosol)
   Genes: WP_091230738.1 or WP_091233086.1 or WP_091235601.1

58. Maltodextrin glucosidase (maltotetraose) (MLTG2)
   H2O + Maltotetraose -> D-Glucose + Maltotriose  (cytosol)
   Genes: WP_091230738.1 or WP_091233086.1 or WP_091235601.1 or WP_091235656.1

59. Maltodextrin glucosidase (maltotriose) (MLTG1), EC 3.2.1.20
   H2O + Maltotriose -> D-Glucose + Maltose  (cytosol)
   Genes: WP_091230738.1 or WP_091233086.1 or WP_091235601.1 or WP_091235656.1

60. Maltose trehalose isomerase (MTI), EC 5.4.99.16
   Trehalose <-> Maltose  (cytosol)
   Genes: WP_091228401.1

61. 2-Oxobutanoate formate lyase (OBTFL), EC 2.3.1.54
   2-Oxobutanoate + CoA -> Formate + Propanoyl-CoA  (cytosol)
   Genes: WP_091234153.1 and WP_091234156.1

62. Pyruvate synthase (POR3b)
   2-Oxobutanoate + CoA + Ferredoxin (oxidized form 4:2) <-> CO2 + H+ + Propanoyl-CoA + Ferredoxin (reduced form 4:2)  (cytosol)

63. 4-methyl-2-oxopentaoate dehydrogenase (ferredoxin) (VOR1b)
   4-Methyl-2-oxopentanoate + CoA + Ferredoxin (oxidized form 4:2) <-> CO2 + H+ + Isovaleryl-CoA + Ferredoxin (reduced form 4:2)  (cytosol)

64. 3-methyl-2-oxopentanoate dehydrogenase (ferredoxin) (VOR3b)
   (S)-3-Methyl-2-oxopentanoate + CoA + Ferredoxin (oxidized form 4:2) <-> CO2 + H+ + 2-Methylbutanoyl-CoA + Ferredoxin (reduced form 4:2)  (cytosol)

65. Phosphate acetyltransferase (PTA2), EC 2.3.1.8
   Phosphate + Propanoyl-CoA -> CoA + Propanoyl phosphate  (cytosol)

66. Propionate kinase (PPAKr), EC 2.7.2.15
   ADP + Propanoyl phosphate <-> ATP + Propionate (n-C3:0)  (cytosol)
   Genes: WP_091229593.1

67. Phenylacetate-CoA ligase (PACCOAL), EC 6.2.1.30
   ATP + CoA + Phenylacetic acid -> AMP + Phenylacetyl-CoA + Diphosphate  (cytosol)
   Genes: WP_091232889.1

68. Phosphofructokinase (PFK_2), EC 2.7.1.56
   ATP + D-Tagatose 6-phosphate -> ADP + H+ + D-Tagatose 1,6-biphosphate  (cytosol)
   Genes: WP_091231024.1

69. Phosphoglycolate phosphatase (PGLYCP), EC 3.1.3.18
   2-Phosphoglycolate + H2O -> Glycolate + Phosphate  (cytosol)
   Genes: WP_091226050.1 or WP_091232127.1 or WP_091232129.1 or WP_091235945.1

70. Phosphomannomutase (PMANM), EC 5.4.2.8
   D-Mannose 1-phosphate <-> D-Mannose 6-phosphate  (cytosol)
   Genes: WP_091232549.1

71. Mannose 6-phosphate phosphatase (MN6PP)
   H2O + D-Mannose 6-phosphate -> D-Mannose + Phosphate  (cytosol)
   Genes: WP_091227094.1 or WP_091228083.1 or WP_091235700.1

72. Hexokinase (D-mannose:ATP) (HEX4), EC 2.7.1.7
   ATP + D-Mannose -> ADP + H+ + D-Mannose 6-phosphate  (cytosol)

73. Propanal:ferredoxin oxidoreductase (PPAAFDOR)
   H2O + Propanal + Ferredoxin (oxidized form 4:2) -> 3 H+ + Propionate (n-C3:0) + Ferredoxin (reduced form 4:2)  (cytosol)

74. Phosphopentomutase (PPM), EC 5.4.2, 5.4.2.2, 5.4.2.7
   Alpha-D-Ribose 1-phosphate <-> Alpha-D-Ribose 5-phosphate  (cytosol)
   Genes: WP_091235011.1

75. Ribose 5-phosphate phosphatase (R5PP)
   H2O + Alpha-D-Ribose 5-phosphate -> Phosphate + D-Ribose  (cytosol)
   Genes: WP_091228083.1 or WP_091235700.1

76. Ribokinase (RBK), EC 2.7.1.15
   ATP + D-Ribose -> ADP + H+ + Alpha-D-Ribose 5-phosphate  (cytosol)
   Genes: WP_091233617.1

77. Sucrose hydrolyzing enzyme (SUCR), EC 3.2.1.48
   H2O + Sucrose -> D-Fructose + D-Glucose  (cytosol)
   Genes: WP_091232837.1 or WP_091235601.1

78. UDPglucose 4-epimerase (UDPG4E), EC 5.1.3.2
   UDPglucose <-> UDPgalactose  (cytosol)
   Genes: WP_091228756.1 or WP_091232862.1 or WP_091233173.1

79. Xylose isomerase (XYLI1), EC 5.3.1.5
   D-Xylose <-> D-Xylulose  (cytosol)
   Genes: WP_091235499.1

80. Xylulokinase (XYLK), EC 2.7.1.17
   ATP + D-Xylulose -> ADP + H+ + D-Xylulose 5-phosphate  (cytosol)
   Genes: WP_091235495.1

81. L-xylulokinase (XYLK2), EC 2.7.1.53
   ATP + L-Xylulose -> ADP + H+ + L-Xylulose 5-phosphate  (cytosol)

82. L-xylulose 5-phosphate 3-epimerase (X5PL3E), EC 5.1.3.22
   L-Xylulose 5-phosphate -> L-Ribulose 5-phosphate  (cytosol)
   Genes: WP_091226809.1

Genes: WP_091232935.1, WP_091227276.1, WP_091226341.1, WP_091230644.1, WP_091231579.1, WP_091228729.1, WP_091228352.1, WP_091231693.1, WP_091231199.1, WP_091228696.1, WP_091235949.1, WP_091227127.1, WP_091226813.1, WP_091229165.1, WP_091229915.1, WP_091230577.1, WP_091230593.1, WP_091231336.1, WP_091232294.1, WP_091234861.1, WP_091235181.1, WP_091236653.1, WP_091227502.1, WP_091236301.1, WP_091227377.1, WP_091228083.1, WP_091235700.1, WP_091232837.1, WP_091232102.1, WP_091227275.1, WP_091227273.1, WP_091228726.1, WP_091227499.1, WP_091233170.1, WP_091230738.1, WP_091231871.1, WP_091233086.1, WP_091232316.1, WP_091228711.1, WP_091230038.1, WP_091235272.1, WP_091235073.1, WP_091227519.1, WP_091228318.1, WP_091227497.1, WP_091228000.1, WP_091233632.1, WP_091234233.1, WP_091236346.1, WP_091227669.1, WP_091228766.1, WP_091233361.1, WP_091235601.1, WP_091235656.1, WP_091227094.1, WP_091228401.1, WP_091234153.1, WP_091234156.1, WP_091232889.1, WP_091231024.1, WP_091226050.1, WP_091232127.1, WP_091232129.1, WP_091235945.1, WP_091227595.1, WP_091232549.1, WP_091229593.1, WP_091235011.1, WP_091233617.1, WP_091226808.1, WP_091233449.1, WP_091226809.1, WP_091225940.1, WP_091232762.1, WP_091228756.1, WP_091232862.1, WP_091233173.1, WP_091235499.1, WP_091235495.1